myo-inositol biosynthesis

Organism: Manihot esculenta
Source: CassavaCyc enzyme list, placed on PMN pathways by enzyme name (computationally predicted pathway/genome database)

Reactions in order:
1. D-glucopyranose 6-phosphate => 1D-myo-inositol 3-monophosphate (EC 5.5.1.4; MYO-INOSITOL-1-PHOSPHATE-SYNTHASE-RXN)
   enzyme: inositol-3-phosphate synthase, encoded by Manes.12G137800, Manes.13G091100
2. 1D-myo-inositol 3-monophosphate + H2O => myo-inositol + phosphate (EC 3.1.3.25; MYO-INOSITOL-1OR-4-MONOPHOSPHATASE-RXN)
   no enzyme is linked to this step in the database

Genes (2): Manes.12G137800, Manes.13G091100

Identifier: PWY-2301
Pathway class: Cyclitol Biosynthesis
Evidence in the reference record: computational

Summary (from the reference record of this pathway):
Inositol is the generic name for 1,2,3,4,5,6-cyclohexanehexol. Epimerization of the six hydroxyl groups results in nine stereoisomers. myo-Inositol is the physiologically most common tereoisomer and is abundantly (but not universally) distributed throughout much of the biological system. myo-Inositol is an essential polyol in eukaryotes, where its phospholipid derivative phosphatidylinositol (PI) is an important constituent of phospholipid membranes. PI is also cleaved by phospholipase C to generate inositol phosphate (IP) and diacyglycerol, both of which are central cell signalling molecules. In prokaryotes inositol is not as widely spread as in eukaryotes. While it is commonly found in archaebacteria, where its derivatives serve an important role in osmotic protection at high temperatures [PMID 12220406], it is absent (or present in very low amounts) from most eubacteria, with the exception of the Actinomycetales group, which includes the streptomycetes, corynebacteria and mycobacteria. In these organisms a phosphorylated inositol is an intermediate in the synthesis of a major thiol called mycothiol [PMID 11544359]. Mycothiol is important in maintaining the redox balance in the cell, in protection from oxidative stress, and in cysteine storage. In addition, the corynebacteria and mycobacteria produce several cell wall lipoglycans from PI. In these compounds the lipid moieties which are attached to the PI act as anchors in the cell envelope. PI-containing molecules have been shown to be essential for growth of the fast-growing species Mycobacterium smegmatis, as mutants lacking PI synthase are not viable [PMID 10889206]. In most other eubacteria inositol compounds (small soluble molecules or lipids) are undetected or represent very minor components. Earlier work found that various strains of Escherichia coli, Salmonella enterica enterica serovar Typhimurium and Pseudomonas sp. did not contain any PI [PMID 4552305, 844323]. Later work discovered readily measurable amounts of PI and PI synthase in Pseudomonas syringae, Pantoea agglomerans, and Ice+ strains of Escherichia coli (these are strains that promote ice-nucleation) [PMID 1848220]. However, phosphatidylinositol in these Escherichia coli strains represents less than 0.01% of total phospholipid in the cells [PMID 1848220]. In all myo-inositol-producing organisms studied to date myo-inositol is produced via dephosphorylation of L-myo-inositol 1-phosphate, which is generated from glucose 6-phosphate in a rate-limiting step by L-myo-inositol 1-phosphate synthase (MIPS).
